Chorismate biosynthesis in Allostella humosa

Class: Metabolic intermediate biosynthesis. Proteins placed by automatic annotation (unreviewed entries).

Sub-pathway: chorismate from D-erythrose 4-phosphate and phosphoenolpyruvate
Step 2 of 7: 3-dehydroquinate synthase (EC 4.2.3.4). Genes: aroB (EDC65_3019, A0A3N1LL56)
  7-phospho-2-dehydro-3-deoxy-D-arabino-heptonate = 3-dehydroquinate + phosphate [RHEA:21968]
Step 3 of 7: 3-dehydroquinate dehydratase (EC 4.2.1.10). Genes: aroQ (EDC65_1514, A0A3N1M920)
  3-dehydroquinate = 3-dehydroshikimate + H2O [RHEA:21096]
Step 4 of 7: shikimate dehydrogenase (NADP(+)) (EC 1.1.1.25). Genes: aroE (EDC65_2822, A0A3N1LHY5)
  shikimate + NADP(+) = 3-dehydroshikimate + NADPH + H(+) [RHEA:17737]
Step 5 of 7: shikimate kinase (EC 2.7.1.71). Genes: aroK (EDC65_3020, A0A3N1LHZ4)
  shikimate + ATP = 3-phosphoshikimate + ADP + H(+) [RHEA:13121]
Step 6 of 7: 3-phosphoshikimate 1-carboxyvinyltransferase (EC 2.5.1.19). Genes: aroA (EDC65_2522, A0A3N1LJS0)
  3-phosphoshikimate + phosphoenolpyruvate = 5-O-(1-carboxyvinyl)-3-phosphoshikimate + phosphate [RHEA:21256]
Step 7 of 7: chorismate synthase (EC 4.2.3.5). Genes: aroC (EDC65_5434, A0A3N1KQN4)
  5-O-(1-carboxyvinyl)-3-phosphoshikimate = chorismate + phosphate [RHEA:21020]
